Histidine biosynthesis in Aquidulcibacter paucihalophilus 19MK03-0.1R-21

Genome GCA_030285985.1 (Alphaproteobacteria); 10 of 11 orthologous groups present.

- PrsA, Phosphoribosylpyrophosphate synthetase (COG0462; EC 2.7.6.1): KB221_12385 (WIY68874.1, 311 aa)
- HisG, ATP phosphoribosyltransferase (COG0040; EC 2.4.2.17): KB221_03280 (WIY70053.1, 293 aa)
- HisI2, Phosphoribosyl-ATP pyrophosphohydrolase (COG0140; EC 3.6.1.31): KB221_03250 (WIY70047.1, 212 aa)
- HisI1, Phosphoribosyl-AMP cyclohydrolase (COG0139; EC 3.5.4.19): KB221_03250 (WIY70047.1, 212 aa)
- HisA, Phosphoribosylformimino-5-aminoimidazole carboxamide ribonucleotide (ProFAR) isomerase (COG0106; EC 5.3.1.16): KB221_03260 (WIY70049.1, 245 aa)
- HisF, Imidazole glycerol-phosphate, synthase subunit (COG0107; EC 4.3.2.10): KB221_03255 (WIY70048.1, 255 aa), KB221_03530 (WIY70102.1, 260 aa)
- HisH, Imidazole glycerol-phosphate synthase, glutamine amidotransferase subunit (COG0118; EC 4.3.2.10): KB221_03265 (WIY70050.1, 200 aa), KB221_03525 (WIY70101.1, 214 aa)
- HisB2, Imidazole glycerol-phosphate dehydratase (COG0131; EC 4.2.1.19): KB221_03270 (WIY70051.1, 478 aa)
- HisB1/GmhB, Histidinol phosphatase, HAD superfamily (COG0241; EC 3.1.3.15): KB221_01865 (WIY69781.1, 170 aa)
- HisD, Histidinol dehydrogenase (COG0141; EC 1.1.1.23): KB221_03275 (WIY70052.1, 435 aa)
Not found in this genome: HIS2 (COG1387)
